One subsystem of EMBL GEMs Sunxiuqinia elliptica CGMCC 1 9156, a genome-scale metabolic model of Sunxiuqinia elliptica CGMCC 1 9156: 93 reactions and 36 genes.
The model file names no subsystems; reactions are grouped by the subsystem or pathway that their identifiers have in BiGG, VMH, KEGG or MetaCyc, so a group may be only a fragment of its pathway.

1. 1,2 diacylglycerol transport via flipping (periplasm to cytoplasm, n-C12:0)
   1,2-Diacyl-sn-glycerol (didodecanoyl, n-C12:0) [periplasm] => 1,2-Diacyl-sn-glycerol (didodecanoyl, n-C12:0) [cytosol]

2. 1,2 diacylglycerol transport via flipping (periplasm to cytoplasm, n-C14:0)
   1,2-Diacyl-sn-glycerol (ditetradecanoyl, n-C14:0) [periplasm] => 1,2-Diacyl-sn-glycerol (ditetradecanoyl, n-C14:0) [cytosol]

3. 1,2 diacylglycerol transport via flipping (periplasm to cytoplasm, n-C14:1)
   1,2-Diacyl-sn-glycerol (ditetradec-7-enoyl, n-C14:1) [periplasm] => 1,2-Diacyl-sn-glycerol (ditetradec-7-enoyl, n-C14:1) [cytosol]

4. 1,2 diacylglycerol transport via flipping (periplasm to cytoplasm, n-C16:0)
   1,2-Diacyl-sn-glycerol (dihexadecanoyl, n-C16:0) [periplasm] => 1,2-Diacyl-sn-glycerol (dihexadecanoyl, n-C16:0) [cytosol]

5. 1,2 diacylglycerol transport via flipping (periplasm to cytoplasm, n-C16:1)
   1,2-Diacyl-sn-glycerol (dihexadec-9-enoyl, n-C16:1) [periplasm] => 1,2-Diacyl-sn-glycerol (dihexadec-9-enoyl, n-C16:1) [cytosol]

6. 1,2 diacylglycerol transport via flipping (periplasm to cytoplasm, n-C18:0)
   1,2-Diacyl-sn-glycerol (dioctadecanoyl, n-C18:0) [periplasm] => 1,2-Diacyl-sn-glycerol (dioctadecanoyl, n-C18:0) [cytosol]

7. 1,2 diacylglycerol transport via flipping (periplasm to cytoplasm, n-C18:1)
   1,2-Diacyl-sn-glycerol (dioctadec-11-enoyl, n-C18:1) [periplasm] => 1,2-Diacyl-sn-glycerol (dioctadec-11-enoyl, n-C18:1) [cytosol]

8. 2-Acyl-sn-glycero-3-phosphatidate (n-C18:1) transporter via facilitated diffusion (periplasm)
   2-octadec-11-enoyl-sn-glycerol 3-phosphate [periplasm] => 2-octadec-11-enoyl-sn-glycerol 3-phosphate [cytosol]

9. 2-Acyl-sn-glycero-3-phosphoethanolamine (n-C12:0) transporter via facilitated diffusion (periplasm)
   2-Acyl-sn-glycero-3-phosphoethanolamine (n-C12:0) [periplasm] => 2-Acyl-sn-glycero-3-phosphoethanolamine (n-C12:0) [cytosol]

10. 2-Acyl-sn-glycero-3-phosphoethanolamine (n-C14:0) transporter via facilitated diffusion (periplasm)
   2-Acyl-sn-glycero-3-phosphoethanolamine (n-C14:0) [periplasm] => 2-Acyl-sn-glycero-3-phosphoethanolamine (n-C14:0) [cytosol]

11. 2-Acyl-sn-glycero-3-phosphoethanolamine (n-C14:1) transporter via facilitated diffusion (periplasm)
   2-Acyl-sn-glycero-3-phosphoethanolamine (n-C14:1) [periplasm] => 2-Acyl-sn-glycero-3-phosphoethanolamine (n-C14:1) [cytosol]

12. 2-Acyl-sn-glycero-3-phosphoethanolamine (n-C16:1) transporter via facilitated diffusion (periplasm)
   2-Acyl-sn-glycero-3-phosphoethanolamine (n-C16:1) [periplasm] => 2-Acyl-sn-glycero-3-phosphoethanolamine (n-C16:1) [cytosol]

13. 2-Acyl-sn-glycero-3-phosphoethanolamine (n-C18:0) transporter via facilitated diffusion (periplasm)
   2-Acyl-sn-glycero-3-phosphoethanolamine (n-C18:0) [periplasm] => 2-Acyl-sn-glycero-3-phosphoethanolamine (n-C18:0) [cytosol]

14. 2-Acyl-sn-glycero-3-phosphoethanolamine (n-C18:1) transporter via facilitated diffusion (periplasm)
   2-Acyl-sn-glycero-3-phosphoethanolamine (n-C18:1) [periplasm] => 2-Acyl-sn-glycero-3-phosphoethanolamine (n-C18:1) [cytosol]

15. 2-Acyl-sn-glycero-3-phosphoglycerol (n-C12:0) transporter via facilitated diffusion (periplasm)
   2-Acyl-sn-glycero-3-phosphoglycerol (n-C12:0) [periplasm] => 2-Acyl-sn-glycero-3-phosphoglycerol (n-C12:0) [cytosol]

16. 2-Acyl-sn-glycero-3-phosphoglycerol (n-C14:0) transporter via facilitated diffusion (periplasm)
   2-Acyl-sn-glycero-3-phosphoglycerol (n-C14:0) [periplasm] => 2-Acyl-sn-glycero-3-phosphoglycerol (n-C14:0) [cytosol]

17. 2-Acyl-sn-glycero-3-phosphoglycerol (n-C14:1) transporter via facilitated diffusion (periplasm)
   2-Acyl-sn-glycero-3-phosphoglycerol (n-C14:1) [periplasm] => 2-Acyl-sn-glycero-3-phosphoglycerol (n-C14:1) [cytosol]

18. 2-Acyl-sn-glycero-3-phosphoglycerol (n-C16:0) transporter via facilitated diffusion (periplasm)
   2-Acyl-sn-glycero-3-phosphoglycerol (n-C16:0) [periplasm] => 2-Acyl-sn-glycero-3-phosphoglycerol (n-C16:0) [cytosol]

19. 2-Acyl-sn-glycero-3-phosphoglycerol (n-C16:1) transporter via facilitated diffusion (periplasm)
   2-Acyl-sn-glycero-3-phosphoglycerol (n-C16:1) [periplasm] => 2-Acyl-sn-glycero-3-phosphoglycerol (n-C16:1) [cytosol]

20. 2-Acyl-sn-glycero-3-phosphoglycerol (n-C18:0) transporter via facilitated diffusion (periplasm)
   2-Acyl-sn-glycero-3-phosphoglycerol (n-C18:0) [periplasm] => 2-Acyl-sn-glycero-3-phosphoglycerol (n-C18:0) [cytosol]

21. 2-Acyl-sn-glycero-3-phosphoglycerol (n-C18:1) transporter via facilitated diffusion (periplasm)
   2-Acyl-sn-glycero-3-phosphoglycerol (n-C18:1) [periplasm] => 2-Acyl-sn-glycero-3-phosphoglycerol (n-C18:1) [cytosol]

22. 4 hydroxyphenylacetate transport in via proton symport periplasm
   H+ [periplasm] + 4-Hydroxyphenylacetate [periplasm] => H+ [cytosol] + 4-Hydroxyphenylacetate [cytosol]
   Genes: WP_093920315.1

23. 5-Dehydro-D-gluconate transport via proton symport, reversible (periplasm)
   5-Dehydro-D-gluconate [periplasm] + H+ [periplasm] <=> 5-Dehydro-D-gluconate [cytosol] + H+ [cytosol]
   Genes: WP_093920019.1

24. Adenine transport via proton symport (reversible) (periplasm)
   Adenine [periplasm] + H+ [periplasm] <=> Adenine [cytosol] + H+ [cytosol]
   Genes: WP_093917932.1

25. Arsenite transporter via sodium antiport (periplasm)
   Arsenite [cytosol] + Sodium [periplasm] => Sodium [cytosol] + Arsenite [periplasm]
   Genes: WP_093920025.1

26. L-aspartate transport in via proton symport (periplasm)
   L-Aspartate [periplasm] + H+ [periplasm] => L-Aspartate [cytosol] + H+ [cytosol]
   Genes: WP_093920581.1

27. Butyrate transport via sodium symport (periplasm)
   Butyrate (n-C4:0) [periplasm] + Sodium [periplasm] => Butyrate (n-C4:0) [cytosol] + Sodium [cytosol]

28. Cadmium (Cd+2) transport out via proton antiport (periplasm)
   Cadmium [cytosol] + H+ [periplasm] + Potassium [periplasm] => H+ [cytosol] + Potassium [cytosol] + Cadmium [periplasm]
   Genes: (WP_093917925.1 and WP_093918208.1 and WP_093918210.1 and WP_093920855.1) or (WP_093920855.1 and WP_093921761.1 and WP_093921762.1 and WP_093921763.1)

29. Choline transport via proton symport (periplasm)
   Choline [periplasm] + H+ [periplasm] => Choline [cytosol] + H+ [cytosol]
   Genes: WP_093918055.1 or WP_093919865.1

30. CO2 transporter via diffusion (periplasm)
   CO2 [periplasm] <=> CO2 [cytosol]
   Genes: none (spontaneous)

31. Cobalt transport out via proton antiporter (periplasm)
   Co2+ [cytosol] + H+ [periplasm] + Potassium [periplasm] => H+ [cytosol] + Potassium [cytosol] + Co2+ [periplasm]
   Genes: (WP_093917925.1 and WP_093918208.1 and WP_093918210.1 and WP_093920855.1) or (WP_093920855.1 and WP_093921761.1 and WP_093921762.1 and WP_093921763.1)

32. Cytosine transport in via proton symport (periplasm)
   Cytosine [periplasm] + H+ [periplasm] => Cytosine [cytosol] + H+ [cytosol]
   Genes: WP_093919620.1

33. D-alanine transport in via proton symport (periplasm)
   D-Alanine [periplasm] + H+ [periplasm] => D-Alanine [cytosol] + H+ [cytosol]

34. D-arabinose transport via proton antiport (periplasm)
   H+ [periplasm] + D Arabinose [cytosol] => H+ [cytosol] + D Arabinose [periplasm]
   Genes: WP_093919325.1

35. Fatty-acid--CoA ligase (isovalerate transport via vectoral Co-A coupling)
   ATP [cytosol] + Coenzyme A [cytosol] + H+ [periplasm] + 3-Methylbutanoic acid [periplasm] => AMP [cytosol] + H+ [cytosol] + Diphosphate [cytosol] + Isovaleryl-CoA [cytosol]

36. Iron(II) transport out via antiport (periplasm)
   Fe2+ [cytosol] + H+ [periplasm] + Potassium [periplasm] => H+ [cytosol] + Potassium [cytosol] + Fe2+ [periplasm]
   Genes: (WP_093917925.1 and WP_093918208.1 and WP_093918210.1 and WP_093920855.1) or (WP_093920855.1 and WP_093921761.1 and WP_093921762.1 and WP_093921763.1)

37. L-fucose transport via proton symport (periplasm)
   L-Fucose [periplasm] + H+ [periplasm] <=> L-Fucose [cytosol] + H+ [cytosol]
   Genes: WP_093920578.1

38. D-galacturonate transport via proton symport, reversible (periplasm)
   D-Galacturonate [periplasm] + H+ [periplasm] <=> D-Galacturonate [cytosol] + H+ [cytosol]

39. D-gluconate transport via proton symport, reversible (periplasm)
   D-Gluconate [periplasm] + H+ [periplasm] <=> D-Gluconate [cytosol] + H+ [cytosol]
   Genes: WP_093920019.1 or WP_093921046.1

40. L-glutamate transport via proton symport, reversible (periplasm)
   L-Glutamate [periplasm] + H+ [periplasm] <=> L-Glutamate [cytosol] + H+ [cytosol]
   Genes: WP_093920581.1

41. Glycerol-3-phosphate : phosphate antiporter (periplasm)
   Phosphate [cytosol] + Glycerol 3-phosphate [periplasm] => Glycerol 3-phosphate [cytosol] + Phosphate [periplasm]
   Genes: WP_093919384.1

42. Glycerol transport via channel (periplasm)
   Glycerol [cytosol] <=> Glycerol [periplasm]
   Genes: none (spontaneous)

43. Guanine transport in via proton symport (periplasm)
   Guanine [periplasm] + H+ [periplasm] => Guanine [cytosol] + H+ [cytosol]
   Genes: WP_093917932.1

44. H2O transport via diffusion (periplasm)
   H2O [periplasm] <=> H2O [cytosol]
   Genes: WP_093920153.1 (can also be spontaneous)

45. Hydrogen transport diffusion (periplasm)
   H2 [periplasm] <=> H2 [cytosol]
   Genes: none (spontaneous)

46. Hypoxanthine transport in via proton symport (periplasm)
   H+ [periplasm] + Hypoxanthine [periplasm] => H+ [cytosol] + Hypoxanthine [cytosol]
   Genes: WP_093917932.1

47. L-idonate transport via proton symport, reversible (periplasm), EC 3.6.3
   H+ [periplasm] + L-Idonate [periplasm] <=> H+ [cytosol] + L-Idonate [cytosol]
   Genes: WP_093920019.1

48. Na+/myo-inositol symporter (periplasm)
   Myo-Inositol [periplasm] + Sodium [periplasm] => Myo-Inositol [cytosol] + Sodium [cytosol]
   Genes: WP_093919877.1

49. KDO(2)-lipid IV A transport via ABC system (periplasm)
   ATP [cytosol] + H2O [cytosol] + KDO(2)-lipid IV(A) [cytosol] => ADP [cytosol] + H+ [cytosol] + Phosphate [cytosol] + KDO(2)-lipid IV(A) [periplasm]
   Genes: WP_093918224.1 or WP_093921135.1 or WP_093921615.1

50. L-alanyl-D-glutamate transport in via proton symport (periplasm)
   L-alanine-D-glutamate [periplasm] + H+ [periplasm] => L-alanine-D-glutamate [cytosol] + H+ [cytosol]
   Genes: WP_093919089.1 or WP_093919422.1

51. L-Lyxose transport via proton symport (periplasm)
   H+ [periplasm] + L-Lyxose [periplasm] => H+ [cytosol] + L-Lyxose [cytosol]
   Genes: WP_093921330.1

52. Melibiose transport in via symport (periplasm)
   H+ [periplasm] + Melibiose [periplasm] => H+ [cytosol] + Melibiose [cytosol]

53. Methanol reversible transport via diffusion (periplasm)
   Methanol [periplasm] <=> Methanol [cytosol]
   Genes: none (spontaneous)

54. Manganese (Mn+2) transport in via proton symport (periplasm)
   H+ [periplasm] + Mn2+ [periplasm] => H+ [cytosol] + Mn2+ [cytosol]
   Genes: WP_093919464.1

55. Nickel transport out via antiport (periplasm)
   Nickel [cytosol] + H+ [periplasm] + Potassium [periplasm] => H+ [cytosol] + Potassium [cytosol] + Nickel [periplasm]
   Genes: (WP_093917925.1 and WP_093918208.1 and WP_093918210.1 and WP_093920855.1) or (WP_093920855.1 and WP_093921761.1 and WP_093921762.1 and WP_093921763.1)

56. Nitrate transport in via proton symport (periplasm)
   H+ [periplasm] + Nitrate [periplasm] => H+ [cytosol] + Nitrate [cytosol]

57. Oxalate:Formate antiporter (periplasm)
   Formate [cytosol] + Oxalate [periplasm] <=> Oxalate [cytosol] + Formate [periplasm]

58. Phosphatidate transport via ABC system (n-C12:0, periplasm)
   ATP [cytosol] + H2O [cytosol] + 1,2-didodecanoyl-sn-glycerol 3-phosphate [cytosol] => ADP [cytosol] + H+ [cytosol] + Phosphate [cytosol] + 1,2-didodecanoyl-sn-glycerol 3-phosphate [periplasm]
   Genes: WP_093918224.1 or WP_093921135.1 or WP_093921615.1

59. Phosphatidate transport via ABC system (n-C14:0, periplasm)
   ATP [cytosol] + H2O [cytosol] + 1,2-ditetradecanoyl-sn-glycerol 3-phosphate [cytosol] => ADP [cytosol] + H+ [cytosol] + Phosphate [cytosol] + 1,2-ditetradecanoyl-sn-glycerol 3-phosphate [periplasm]
   Genes: WP_093918224.1 or WP_093921135.1 or WP_093921615.1

60. Phosphatidate transport via ABC system (n-C14:1, periplasm)
   ATP [cytosol] + H2O [cytosol] + 1,2-ditetradec-7-enoyl-sn-glycerol 3-phosphate [cytosol] => ADP [cytosol] + H+ [cytosol] + Phosphate [cytosol] + 1,2-ditetradec-7-enoyl-sn-glycerol 3-phosphate [periplasm]
   Genes: WP_093918224.1 or WP_093921135.1 or WP_093921615.1

61. Phosphatidate transport via ABC system (n-C16:0, periplasm)
   ATP [cytosol] + H2O [cytosol] + 1,2-dihexadecanoyl-sn-glycerol 3-phosphate [cytosol] => ADP [cytosol] + H+ [cytosol] + Phosphate [cytosol] + 1,2-dihexadecanoyl-sn-glycerol 3-phosphate [periplasm]
   Genes: WP_093918224.1 or WP_093921135.1 or WP_093921615.1

62. Phosphatidate transport via ABC system (n-C16:1, periplasm)
   ATP [cytosol] + H2O [cytosol] + 1,2-dihexadec-9-enoyl-sn-glycerol 3-phosphate [cytosol] => ADP [cytosol] + H+ [cytosol] + Phosphate [cytosol] + 1,2-dihexadec-9-enoyl-sn-glycerol 3-phosphate [periplasm]
   Genes: WP_093918224.1 or WP_093921135.1 or WP_093921615.1

63. Phosphatidate transport via ABC system (n-C18:0, periplasm)
   ATP [cytosol] + H2O [cytosol] + 1,2-dioctadecanoyl-sn-glycerol 3-phosphate [cytosol] => ADP [cytosol] + H+ [cytosol] + Phosphate [cytosol] + 1,2-dioctadecanoyl-sn-glycerol 3-phosphate [periplasm]
   Genes: WP_093918224.1 or WP_093921135.1 or WP_093921615.1

64. Phosphatidate transport via ABC system (n-C18:1, periplasm)
   ATP [cytosol] + H2O [cytosol] + 1,2-dioctadec-11-enoyl-sn-glycerol 3-phosphate [cytosol] => ADP [cytosol] + H+ [cytosol] + Phosphate [cytosol] + 1,2-dioctadec-11-enoyl-sn-glycerol 3-phosphate [periplasm]
   Genes: WP_093918224.1 or WP_093921135.1 or WP_093921615.1

65. Phenylacetic acid transport via sodium symport MSF
   Sodium [periplasm] + Phenylacetic acid [periplasm] <=> Sodium [cytosol] + Phenylacetic acid [cytosol]

66. Phosphatidylethanolamine transport via ABC system (n-C12:0, periplasm)
   ATP [cytosol] + H2O [cytosol] + Phosphatidylethanolamine (didodecanoyl, n-C12:0) [cytosol] => ADP [cytosol] + H+ [cytosol] + Phosphate [cytosol] + Phosphatidylethanolamine (didodecanoyl, n-C12:0) [periplasm]
   Genes: WP_093918224.1 or WP_093921135.1 or WP_093921615.1

67. Phosphatidylethanolamine transport via ABC system (n-C14:0, periplasm)
   ATP [cytosol] + H2O [cytosol] + Phosphatidylethanolamine (ditetradecanoyl, n-C14:0) [cytosol] => ADP [cytosol] + H+ [cytosol] + Phosphate [cytosol] + Phosphatidylethanolamine (ditetradecanoyl, n-C14:0) [periplasm]
   Genes: WP_093918224.1 or WP_093921135.1 or WP_093921615.1

68. Phosphatidylethanolamine transport via ABC system (n-C14:1, periplasm)
   ATP [cytosol] + H2O [cytosol] + Phosphatidylethanolamine (ditetradec-7-enoyl, n-C14:1) [cytosol] => ADP [cytosol] + H+ [cytosol] + Phosphate [cytosol] + Phosphatidylethanolamine (ditetradec-7-enoyl, n-C14:1) [periplasm]
   Genes: WP_093918224.1 or WP_093921135.1 or WP_093921615.1

69. Phosphatidylethanolamine transport via ABC system (n-C16:0, periplasm)
   ATP [cytosol] + H2O [cytosol] + Phosphatidylethanolamine (dihexadecanoyl, n-C16:0) [cytosol] => ADP [cytosol] + H+ [cytosol] + Phosphate [cytosol] + Phosphatidylethanolamine (dihexadecanoyl, n-C16:0) [periplasm]
   Genes: WP_093918224.1 or WP_093921135.1 or WP_093921615.1

70. Phosphatidylethanolamine transport via ABC system (n-C16:1, periplasm)
   ATP [cytosol] + H2O [cytosol] + Phosphatidylethanolamine (dihexadec-9enoyl, n-C16:1) [cytosol] => ADP [cytosol] + H+ [cytosol] + Phosphate [cytosol] + Phosphatidylethanolamine (dihexadec-9enoyl, n-C16:1) [periplasm]
   Genes: WP_093918224.1 or WP_093921135.1 or WP_093921615.1

71. Phosphatidylethanolamine transport via ABC system (n-C18:0, periplasm)
   ATP [cytosol] + H2O [cytosol] + Phosphatidylethanolamine (dioctadecanoyl, n-C18:0) [cytosol] => ADP [cytosol] + H+ [cytosol] + Phosphate [cytosol] + Phosphatidylethanolamine (dioctadecanoyl, n-C18:0) [periplasm]
   Genes: WP_093918224.1 or WP_093921135.1 or WP_093921615.1

72. Phosphatidylethanolamine transport via ABC system (n-C18:1, periplasm)
   ATP [cytosol] + H2O [cytosol] + Phosphatidylethanolamine (dioctadec-11-enoyl, n-C18:1) [cytosol] => ADP [cytosol] + H+ [cytosol] + Phosphate [cytosol] + Phosphatidylethanolamine (dioctadec-11-enoyl, n-C18:1) [periplasm]
   Genes: WP_093918224.1 or WP_093921135.1 or WP_093921615.1

73. Phosphatidylglycerol transport via ABC system (n-C12:0, periplasm)
   ATP [cytosol] + H2O [cytosol] + Phosphatidylglycerol (didodecanoyl, n-C12:0) [cytosol] => ADP [cytosol] + H+ [cytosol] + Phosphate [cytosol] + Phosphatidylglycerol (didodecanoyl, n-C12:0) [periplasm]
   Genes: WP_093918224.1 or WP_093921135.1 or WP_093921615.1

74. Phosphatidylglycerol transport via ABC system (n-C14:0, periplasm)
   ATP [cytosol] + H2O [cytosol] + Phosphatidylglycerol (ditetradecanoyl, n-C14:0) [cytosol] => ADP [cytosol] + H+ [cytosol] + Phosphate [cytosol] + Phosphatidylglycerol (ditetradecanoyl, n-C14:0) [periplasm]
   Genes: WP_093918224.1 or WP_093921135.1 or WP_093921615.1

75. Phosphatidylglycerol transport via ABC system (n-C14:1, periplasm)
   ATP [cytosol] + H2O [cytosol] + Phosphatidylglycerol (ditetradec-7-enoyl, n-C14:1) [cytosol] => ADP [cytosol] + H+ [cytosol] + Phosphate [cytosol] + Phosphatidylglycerol (ditetradec-7-enoyl, n-C14:1) [periplasm]
   Genes: WP_093918224.1 or WP_093921135.1 or WP_093921615.1

76. Phosphatidylglycerol transport via ABC system (n-C16:0, periplasm)
   ATP [cytosol] + H2O [cytosol] + Phosphatidylglycerol (dihexadecanoyl, n-C16:0) [cytosol] => ADP [cytosol] + H+ [cytosol] + Phosphate [cytosol] + Phosphatidylglycerol (dihexadecanoyl, n-C16:0) [periplasm]
   Genes: WP_093918224.1 or WP_093921135.1 or WP_093921615.1

77. Phosphatidylglycerol transport via ABC system (n-C16:1, periplasm)
   ATP [cytosol] + H2O [cytosol] + Phosphatidylglycerol (dihexadec-9-enoyl, n-C16:1) [cytosol] => ADP [cytosol] + H+ [cytosol] + Phosphate [cytosol] + Phosphatidylglycerol (dihexadec-9-enoyl, n-C16:1) [periplasm]
   Genes: WP_093918224.1 or WP_093921135.1 or WP_093921615.1

78. Phosphatidylglycerol transport via ABC system (n-C18:0, periplasm)
   ATP [cytosol] + H2O [cytosol] + Phosphatidylglycerol (dioctadecanoyl, n-C18:0) [cytosol] => ADP [cytosol] + H+ [cytosol] + Phosphate [cytosol] + Phosphatidylglycerol (dioctadecanoyl, n-C18:0) [periplasm]
   Genes: WP_093918224.1 or WP_093921135.1 or WP_093921615.1

79. Phosphatidylglycerol transport via ABC system (n-C18:1, periplasm)
   ATP [cytosol] + H2O [cytosol] + Phosphatidylglycerol (dioctadec-11-enoyl, n-C18:1) [cytosol] => ADP [cytosol] + H+ [cytosol] + Phosphate [cytosol] + Phosphatidylglycerol (dioctadec-11-enoyl, n-C18:1) [periplasm]
   Genes: WP_093918224.1 or WP_093921135.1 or WP_093921615.1

80. Na+/Propionate symporter (periplasm)
   Sodium [periplasm] + Propionate (n-C3:0) [periplasm] => Sodium [cytosol] + Propionate (n-C3:0) [cytosol]
   Genes: WP_093920125.1 or WP_093921522.1

81. L-Prolinylglycine (Pro-Gly) transport via ABC system (periplasm)
   ATP [cytosol] + H2O [cytosol] + L-Prolinylglycine [periplasm] => ADP [cytosol] + H+ [cytosol] + Phosphate [cytosol] + L-Prolinylglycine [cytosol]

82. Na+/Proline-L symporter (periplasm)
   Sodium [periplasm] + L-Proline [periplasm] => Sodium [cytosol] + L-Proline [cytosol]
   Genes: WP_093920125.1 or WP_093921522.1

83. L-rhamnose transport via proton symport (periplasm)
   H+ [periplasm] + L-Rhamnose [periplasm] => H+ [cytosol] + L-Rhamnose [cytosol]
   Genes: WP_093921330.1

84. D Tartrate facilitated transport periplasm
   D-tartrate [periplasm] <=> D-tartrate [cytosol]

85. L-tyrosine reversible transport via proton symport (periplasm)
   H+ [periplasm] + L-Tyrosine [periplasm] <=> H+ [cytosol] + L-Tyrosine [cytosol]
   Genes: WP_093920540.1

86. D-xylose transport in via proton symport (periplasm)
   H+ [periplasm] + D-Xylose [periplasm] => H+ [cytosol] + D-Xylose [cytosol]
   Genes: WP_093918835.1 or WP_093919352.1

87. Zinc transport out via antiport (periplasm)
   Zinc [cytosol] + H+ [periplasm] + Potassium [periplasm] => H+ [cytosol] + Potassium [cytosol] + Zinc [periplasm]
   Genes: (WP_093917925.1 and WP_093918208.1 and WP_093918210.1 and WP_093920855.1) or (WP_093920855.1 and WP_093921761.1 and WP_093921762.1 and WP_093921763.1)

88. Arsenate reversible transport via symport (periplasm)
   H+ [periplasm] + Arsenate [periplasm] <=> Arsenate [cytosol] + H+ [cytosol]

89. Arsenate transporter via sodium antiport (periplasm)
   Arsenate [cytosol] + Sodium [periplasm] => Sodium [cytosol] + Arsenate [periplasm]
   Genes: WP_093920025.1

90. Glutathione export via ABC system (cytoplasm to periplasm)
   ATP [cytosol] + Reduced glutathione [cytosol] + H2O [cytosol] => ADP [cytosol] + H+ [cytosol] + Phosphate [cytosol] + Reduced glutathione [periplasm]
   Genes: WP_093919129.1

91. Reduced glutathione via ABC system (periplasm)
   ATP [cytosol] + H2O [cytosol] + Reduced glutathione [periplasm] => ADP [cytosol] + Reduced glutathione [cytosol] + H+ [cytosol] + Phosphate [cytosol]

92. Indole transport via proton symport, irreversible (periplasm)
   H+ [cytosol] + Indole [cytosol] => H+ [periplasm] + Indole [periplasm]
   Genes: WP_093921679.1 or (WP_093921678.1 and WP_093921679.1)

93. Indole transport via proton symport, reversible (periplasm)
   H+ [periplasm] + Indole [periplasm] <=> H+ [cytosol] + Indole [cytosol]

Genes: WP_093920315.1, WP_093920019.1, WP_093917932.1, WP_093920025.1, WP_093920581.1, WP_093917925.1, WP_093918208.1, WP_093918210.1, WP_093920855.1, WP_093921761.1, WP_093921762.1, WP_093921763.1, WP_093918055.1, WP_093919865.1, WP_093919620.1, WP_093919325.1, WP_093920578.1, WP_093921046.1, WP_093919384.1, WP_093919129.1, WP_093920153.1, WP_093921679.1, WP_093921678.1, WP_093919877.1, WP_093918224.1, WP_093921135.1, WP_093921615.1, WP_093919089.1, WP_093919422.1, WP_093921330.1, WP_093919464.1, WP_093920125.1, WP_093921522.1, WP_093920540.1, WP_093918835.1, WP_093919352.1

Subsystem: Transport, Inner Membrane